Organism: Brevibacterium jeotgali. Proteins placed by automatic annotation (unreviewed entries).

Sub-pathway: N-formimidoyl-L-glutamate from L-histidine
Step 1 of 3: histidine ammonia-lyase (EC 4.3.1.3). Genes: BJEO58_01095 (A0A2H1L404)
  L-histidine = trans-urocanate + NH4(+) [RHEA:21232]
Step 2 of 3: urocanate hydratase (EC 4.2.1.49). Genes: hutU (BJEO58_01085, A0A2H1L3Z3)
  4-imidazolone-5-propanoate = trans-urocanate + H2O [RHEA:13101]
Step 3 of 3: imidazolonepropionase (EC 3.5.2.7). Genes: hutI (BJEO58_01094, A0A2H1L3S9)
  4-imidazolone-5-propanoate + H2O = N-formimidoyl-L-glutamate [RHEA:23660]

Pathway: L-histidine degradation into L-glutamate (amino-acid degradation) in Brevibacterium jeotgali.
